Gut microbiome atlas model msp_0156: Cyanoamino acid metabolism
Organism: unclassified Parabacteroides (metagenomic species pangenome msp_0156)
5 reactions.
The model file names no subsystems; reactions are grouped by the subsystem or pathway that their identifiers have in BiGG, VMH, KEGG or MetaCyc, so a group may be only a fragment of its pathway.

- NH3 + L-Glutamate => 2 H2O + H+ + 4-Amino-4-cyanobutanoic acid in the cytosol. gamma-Amino-gamma-cyanobutanoate aminohydrolase (EC 3.5.5.1), no gene assigned.
- H2O + (R)-Amygdalin => D-Glucose + (R)-Prunasin in the cytosol. amygdalin beta-glucosidase (EC 3.2.1.117), no gene assigned.
- H2O + (R)-Prunasin => D-Glucose + Mandelonitrile in the cytosol. (R)-Prunasin beta-D-glucohydrolase (EC 3.2.1.118), no gene assigned.
- NH3 + Alanine => 2 H2O + H+ + alpha-Aminopropiononitrile in the cytosol. alpha-Aminopropiononitrile aminohydrolase (EC 3.5.5.1), no gene assigned.
- NH3 + L-Alanine => 2 H2O + H+ + alpha-Aminopropiononitrile in the cytosol. nitrilase (EC 3.5.5.1), no gene assigned.